Thiamine diphosphate biosynthesis in Hydrogenispora ethanolica

Class: Cofactor biosynthesis. Proteins placed by automatic annotation (unreviewed entries).

Sub-pathway: 4-methyl-5-(2-phosphoethyl)-thiazole from 5-(2-hydroxyethyl)-4-methylthiazole
Step 1 of 1: hydroxyethylthiazole kinase (EC 2.7.1.50). Genes: thiM (EDC14_103942, A0A4R1R1P7)
  5-(2-hydroxyethyl)-4-methylthiazole + ATP = 4-methyl-5-(2-phosphooxyethyl)-thiazole + ADP + H(+) [RHEA:24212]

Sub-pathway: thiamine phosphate from 4-amino-2-methyl-5-diphosphomethylpyrimidine and 4-methyl-5-(2-phosphoethyl)-thiazole
Step 1 of 1: thiamine phosphate synthase (EC 2.5.1.3). Genes: thiE (EDC14_103943, A0A4R1R1U3)
  4-methyl-5-(2-phosphooxyethyl)-thiazole + 4-amino-2-methyl-5-(diphosphooxymethyl)pyrimidine + H(+) = thiamine phosphate + diphosphate [RHEA:22328]
  2-(2-carboxy-4-methylthiazol-5-yl)ethyl phosphate + 4-amino-2-methyl-5-(diphosphooxymethyl)pyrimidine + 2 H(+) = thiamine phosphate + CO2 + diphosphate [RHEA:47848]
  2-[(2R,5Z)-2-carboxy-4-methylthiazol-5(2H)-ylidene]ethyl phosphate + 4-amino-2-methyl-5-(diphosphooxymethyl)pyrimidine + 2 H(+) = thiamine phosphate + CO2 + diphosphate [RHEA:47844]

Not placed at a step:
Member: phosphomethylpyrimidine synthase (EC 4.1.99.17). Genes: thiC (EDC14_1002121, A0A4R1SA33)
  5-amino-1-(5-phospho-beta-D-ribosyl)imidazole + S-adenosyl-L-methionine = 4-amino-2-methyl-5-(phosphooxymethyl)pyrimidine + CO + 5'-deoxyadenosine + formate + L-methionine + 3 H(+) [RHEA:24840]
